A KEGG organism pathway
Organism: Petrocella atlantisensis (Prokaryotes > Bacteria > Clostridia > Petrocella)
The steps and any description are KEGG's general ones. This genome's genes are matched to them by orthology.

## Genes
- ligA (PATL70BA_3387): DNA ligase [K01972; EC 6.5.1.2]
- dnaE (PATL70BA_0706): DNA polymerase III subunit alpha [K02337; EC 2.7.7.7]
- dnaN (PATL70BA_1861): Beta sliding clamp [K02338; EC 2.7.7.7]
- PATL70BA_3401: DNA polymerase III subunit delta [K02340; EC 2.7.7.7]
- holB (PATL70BA_1818): DNA polymerase III subunit delta [K02341; EC 2.7.7.7]
- PATL70BA_2219: DNA polymerase III subunit epsilon [K02342; EC 2.7.7.7]
- dnaX (PATL70BA_1769): DNA polymerase III subunit gamma/tau [K02343; EC 2.7.7.7]
- ssb (PATL70BA_1955): Single-stranded DNA-binding protein 3 [K03111]
- mutS (PATL70BA_0272): DNA mismatch repair recognition factor [K03555]
- mutL (PATL70BA_0271): DNA mismatch repair protein MutL [K03572]
- xseA (PATL70BA_0004): exodeoxyribonuclease VII (large subunit) [K03601; EC 3.1.11.6]
- xseB (PATL70BA_0005): Exodeoxyribonuclease 7 small subunit [K03602; EC 3.1.11.6]
- pcrA (PATL70BA_1454): ATP-dependent DNA helicase [K03657; EC 5.6.2.4]
- PATL70BA_3322: DNA helicase [K03657; EC 5.6.2.4]
- polC (PATL70BA_0424): DNA polymerase III (alpha subunit) [K03763; EC 2.7.7.7]
- mutS (PATL70BA_2363): Endonuclease MutS2 [K07456]
- recJ (PATL70BA_3016): Single-stranded-DNA-specific exonuclease RecJ [K07462; EC 3.1.-.-]

The pathway described above: Mismatch repair - Petrocella atlantisensis
KEGG pathway cbar03430
Class: Genetic Information Processing > Replication and repair
